# Solute transport > carrier-mediated transport > CDF superfamily > CaCA family > cation:calcium cation exchanger (CCX)

Organism: Avicennia marina
Source: MapMan bin assignment (PLAZA 5.0)

Genes assigned to this bin (4):
- MSTRG.10504
- MSTRG.10941
- MSTRG.19736
- MSTRG.5109

Identifier: 24.2.9.1.2
Parent bin: Solute transport > carrier-mediated transport > CDF superfamily > CaCA family
